Target: Plxnb1
Organism: Rattus norvegicus (translated from human by orthology)
Evidence: text mining, prediction, high-throughput screens or automatic expansion of pathway diagrams; not curated as such by hand
Identifier: D3ZDX5

Text-mined or predicted regulation:
- Transcription factors without a cited paper, each regulates transcription of Plxnb1: A0A8I5ZMQ8, Foxa1, Hnf4a [ENCODE-proximal, PAZAR, DoRothEA confidence D]; A6IHU9 [HOCOMOCO, JASPAR, PAZAR, DoRothEA confidence C]; A6K7B1, Cebpb [ENCODE-proximal]; Cux1, Hhex, Hnf4g, Snai2, Srebf2, Tp53, Tp63 [ReMap, DoRothEA confidence D]; Egr1, Tfap2c [PAZAR, DoRothEA confidence D]